Organism: Ostreococcus lucimarinus
Source: MapMan bin assignment (Mercator4 X4, Ensembl Plants 39)

MAG2 component (1):
Y

MIP1 component (1):
- OSTLU_29556 (hypothetical protein)

MIP2 component (1):
OSTLU_18630

MapMan bin: Vesicle trafficking > target membrane tethering > DSL1 (Depends-on-SLY1) complex
Identifier: 22.7.5
Parent bin: Vesicle trafficking > target membrane tethering
Child terms with annotated genes: Vesicle trafficking > target membrane tethering > DSL1 (Depends-on-SLY1) complex > MAG2 component (1); Vesicle trafficking > target membrane tethering > DSL1 (Depends-on-SLY1) complex > MIP1 component (1); Vesicle trafficking > target membrane tethering > DSL1 (Depends-on-SLY1) complex > MIP2 component (1)
